Organism: Paenibacillus algicola. Proteins placed by automatic annotation (unreviewed entries).

Sub-pathway: CTP from cytidine
Step 1 of 3: uridine/cytidine kinase (EC 2.7.1.48). Genes: udk (E6C60_0364, A0A4P8XFX5)
  uridine + ATP = UMP + ADP + H(+) [RHEA:16825]
  cytidine + ATP = CMP + ADP + H(+) [RHEA:24674]

Pathway: CTP biosynthesis via salvage pathway (pyrimidine metabolism) in Paenibacillus algicola.
